Organism: Triticum aestivum
Source: MapMan bin assignment (PLAZA 5.0)

Polypeptide (11):
- LOC123081864 (egg cell-secreted protein 1.3-like)
- LOC123082141 (egg cell-secreted protein 1.2-like)
- LOC123094907 (egg cell-secreted protein 1.3-like)
- LOC123096728 (egg cell-secreted protein 1.2-like)
- LOC123147492 (egg cell-secreted protein 1.3-like)
- LOC123154443 (egg cell-secreted protein 1.1-like)
- LOC123155723 (egg cell-secreted protein 1.1-like)
- LOC123156286 (egg cell-secreted protein 1.1-like)
- LOC123163931 (egg cell-secreted protein 1.1-like)
- LOC123169684 (egg cell-secreted protein 1.1-like)
- TraesCS4B03G0254700

MapMan bin: Phytohormone action > signalling peptides > CRP (cysteine-rich-peptide) category > EC1-peptide activity
Identifier: 11.10.2.5
Parent bin: Phytohormone action > signalling peptides > CRP (cysteine-rich-peptide) category
Child terms with annotated genes: Phytohormone action > signalling peptides > CRP (cysteine-rich-peptide) category > EC1-peptide activity > EC1-precursor polypeptide (11)
